Fumigatus_GEM (panAsp-GEM): Cyanoamino acid metabolism
Organism: Aspergillus fumigatus
7 reactions and 19 genes.
The model file names no subsystems; reactions are grouped by the subsystem or pathway that their identifiers have in BiGG, VMH, KEGG or MetaCyc, so a group may be only a fragment of its pathway.

1. amygdalin beta-glucosidase, EC 3.2.1.21, 3.2.1.117
   (R)-Prunasin + D-glucose <=> (R)-amygdalin + H2O  (cytoplasm)
   Genes: AFUA_7G00240 or AFUA_6G12010 or AFUA_7G06140 or AFUA_1G16400 or AFUA_8G02100 or AFUA_6G11910 or AFUA_6G14490 or AFUA_5G07080 or AFUA_6G03570 or AFUA_6G08700 or AFUA_3G00230 or AFUA_1G14710 or AFUA_6G14600 or AFUA_5G07190 or AFUA_3G12600 or AFUA_1G17410 or AFUA_1G05770

2. (5-glutamyl)-peptide:amino-acid 5-glutamyltransferase, EC 2.3.2.2
   gamma-Glutamyl-beta-cyanoalanine + H2O => 3-cyano-L-alanine + L-glutamate  (cytoplasm)
   Genes: AFUA_7G04760 or AFUA_4G13580

3. gamma-glutamyl-beta-aminopropiononitrile amidohydrolase, EC 2.3.2.2
   gamma-Glutamyl-3-aminopropiononitrile + H2O => 2-cyanoethylamine + L-glutamate  (cytoplasm)
   Genes: AFUA_7G04760 or AFUA_4G13580

4. beta-D-glucoside glucohydrolase, EC 3.2.1.21
   dhurrin + H2O <=> (S)-4-hydroxymandelonitrile + beta-D-glucose  (cytoplasm)
   Genes: AFUA_7G00240 or AFUA_6G12010 or AFUA_7G06140 or AFUA_1G16400 or AFUA_8G02100 or AFUA_6G11910 or AFUA_6G14490 or AFUA_5G07080 or AFUA_6G03570 or AFUA_6G08700 or AFUA_3G00230 or AFUA_1G14710 or AFUA_6G14600 or AFUA_5G07190 or AFUA_3G12600 or AFUA_1G17410 or AFUA_1G05770

5. beta-D-glucoside glucohydrolase, EC 3.2.1.21
   lotaustralin + H2O <=> 2-Hydroxy-2-methylbutanenitrile + beta-D-glucose  (cytoplasm)
   Genes: AFUA_5G07190 or AFUA_3G00230 or AFUA_3G12600 or AFUA_6G03570 or AFUA_6G11910 or AFUA_6G12010 or AFUA_6G14490 or AFUA_6G14600 or AFUA_7G00240 or AFUA_1G14710 or AFUA_1G16400

6. beta-D-glucoside glucohydrolase, EC 3.2.1.21
   linamarin + H2O <=> acetone cyanohydrin + beta-D-glucose  (cytoplasm)
   Genes: AFUA_7G00240 or AFUA_6G12010 or AFUA_7G06140 or AFUA_1G16400 or AFUA_8G02100 or AFUA_6G11910 or AFUA_6G14490 or AFUA_5G07080 or AFUA_6G03570 or AFUA_6G08700 or AFUA_3G00230 or AFUA_1G14710 or AFUA_6G14600 or AFUA_5G07190 or AFUA_3G12600 or AFUA_1G17410 or AFUA_1G05770

7. beta-D-glucoside glucohydrolase, EC 3.2.1.21
   lotaustralin + H2O <=> 2-Hydroxy-2-methylbutanenitrile + beta-D-glucose  (extracellular)
   Genes: AFUA_7G06140 or AFUA_8G02100 or AFUA_5G07080 or AFUA_6G08700 or AFUA_1G17410 or AFUA_1G05770

Genes: AFUA_7G00240, AFUA_6G12010, AFUA_7G06140, AFUA_1G16400, AFUA_8G02100, AFUA_6G11910, AFUA_6G14490, AFUA_5G07080, AFUA_6G03570, AFUA_6G08700, AFUA_3G00230, AFUA_1G14710, AFUA_6G14600, AFUA_5G07190, AFUA_3G12600, AFUA_1G17410, AFUA_1G05770, AFUA_7G04760, AFUA_4G13580